Pathway: RNA polymerase - Cyanobacterium stanieri
KEGG pathway csn03020
Organism: Cyanobacterium stanieri (Prokaryotes > Bacteria > Cyanobacteriota > Cyanobacterium)
Derived from the reference map by orthology, which does not show that the pathway is active here.
Class: Genetic Information Processing > Transcription

[Genes]
  Cyast_0626: DNA-directed RNA polymerase subunit beta [K03043; EC 2.7.7.6]
  Cyast_0625: DNA-directed RNA polymerase subunit beta' [K03046; EC 2.7.7.6]
  Cyast_2572: DNA-directed RNA polymerase gamma chain [K03046; EC 2.7.7.6]
  Cyast_2173: DNA-directed RNA polymerase subunit alpha [K03040; EC 2.7.7.6]
  Cyast_1107: DNA-directed RNA polymerase, omega subunit [K03060; EC 2.7.7.6]
